RNA biosynthesis > RNA polymerase II-dependent transcription > transcription initiation > TATA box-binding protein (TBP) regulation > NC2 regulator heterodimer > component beta
Pisum sativum, MapMan bin assignment (PLAZA 5.0)

Identifier: 15.3.3.6.1.2
Parent bin: RNA biosynthesis > RNA polymerase II-dependent transcription > transcription initiation > TATA box-binding protein (TBP) regulation > NC2 regulator heterodimer

Genes assigned to this bin (2):
- Psat1g027000
- Psat4g043760
